Organism: Mus musculus (translated from human by orthology)

Regulation collected from pathway and interaction resources:
- Signalling regulators without a cited paper, each acts on [this gene product]: Src [PhosphoSite, iPTMnet]
- Ar (Androgen receptor) regulates transcription of [this gene product] [HTRIdb; PMID 20610535]
- Phosphorylation at Tyr92 by Src [PhosphoSite]
- Phosphorylation at Tyr175 by Src [PhosphoSite]
- Phosphorylation at Tyr837 by Src [PhosphoSite]
- Binding partners, no direction known: Chd3 [HPRD, SPIKE; PMID 16169070]; Git1 [HPRD, SPIKE; PMID 16169070]; Gm49325 [HINT, SPIKE; PMID 32786267, 16169070]; Immt [HPRD, SPIKE; PMID 16169070]; Ncbp3 [ELM, HINT; PMID 29703953, 26382858, 32960270]; Sumo2 [HINT, SPIKE; PMID 32786267, 16169070]; Sumo3 [HINT, SPIKE; PMID 32786267, 16169070]; Vim [HPRD, SPIKE; PMID 16169070]; Zc3h18 [ELM, HINT; PMID 28297668, 36002457, 37329882, 29298432, 33961781]

Target: Srrt
Identifier: Q99MR6
Protein name: Serrate RNA effector molecule homolog